Pyridoxine 5'-phosphate biosynthesis in Bifidobacterium felsineum

Class: Cofactor biosynthesis. Proteins placed by automatic annotation (unreviewed entries).

Sub-pathway: pyridoxine 5'-phosphate from D-erythrose 4-phosphate
Step 3 of 5: phosphoserine transaminase (EC 2.6.1.52). Genes: serC (CSQ86_02515, A0A2M9HMX7)
  4-(phosphooxy)-L-threonine + 2-oxoglutarate = (R)-3-hydroxy-2-oxo-4-phosphooxybutanoate + L-glutamate [RHEA:16573]
  O-phospho-L-serine + 2-oxoglutarate = 3-phosphooxypyruvate + L-glutamate [RHEA:14329]
